L-rhamnose degradation in Paenibacillus pasadenensis

Class: Carbohydrate degradation. Proteins placed by automatic annotation (unreviewed entries).

Sub-pathway: glycerone phosphate from L-rhamnose
Step 1 of 3: L-rhamnose isomerase (EC 5.3.1.14). Genes: rhaA (B8V81_3043, A0A2N5N2Q6)
  L-rhamnopyranose = L-rhamnulose [RHEA:23160]
